# Glycerophospholipid metabolism - Cupriavidus taiwanensis
KEGG pathway cti00564
Organism: Cupriavidus taiwanensis (Prokaryotes > Bacteria > Betaproteobacteria > Cupriavidus)
Projected from a reference pathway through KEGG orthologs, so not all of it need apply to this organism.
Class: Metabolism > Lipid metabolism

Phosphatidylethanolamine (PE) biosynthesis, PA => PS => PE (module M00093, complete in this genome)
1. Phosphatidate => CDP-diacylglycerol. CTP + Phosphatidate <=> Diphosphate + CDP-diacylglycerol (R01799, EC 2.7.7.41). Catalysed by phosphatidate cytidylyltransferase: RALTA_A1714, cdsA (RALTA_A1686).
2. CDP-diacylglycerol => Phosphatidylserine. CDP-diacylglycerol + L-Serine <=> CMP + Phosphatidylserine (R01800, EC 2.7.8.8). Catalysed by CDP-diacylglycerol---serine O-phosphatidyltransferase: RALTA_B0943, pssA (RALTA_A1023).
3. Phosphatidylserine => Phosphatidylethanolamine. Phosphatidylserine <=> Phosphatidylethanolamine + CO2 (R02055, EC 4.1.1.65). Catalysed by phosphatidylserine decarboxylase: RALTA_A1022.

Further reactions
Phosphatidylcholine => Phosphatidate. Phosphatidylcholine + H2O <=> Phosphatidate + Choline (R01310, EC 3.1.4.4). Catalysed by phospholipase D1/2: pld2 (RALTA_B1035), RALTA_B0755.
1,2-Diacyl-sn-glycerol => Phosphatidate. ATP + 1,2-Diacyl-sn-glycerol <=> ADP + Phosphatidate (R02240, EC 2.7.1.107). Catalysed by diacylglycerol kinase (ATP): dgkA (RALTA_A1011).
Phosphatidylcholine => Choline phosphate + 1,2-Diacyl-sn-glycerol. Phosphatidylcholine + H2O <=> 1,2-Diacyl-sn-glycerol + Choline phosphate (R01312, EC 3.1.4.3). Catalysed by phospholipase C: plcN2 (RALTA_B0343), plcN3 (RALTA_B1069), plcN1 (RALTA_A2216).
Phosphatidylcholine => 2-Acyl-sn-glycero-3-phosphocholine. Phosphatidylcholine + H2O <=> 2-Acyl-sn-glycero-3-phosphocholine + Fatty acid (R01316, EC 3.1.1.32). Catalysed by cGAMP-activated phospholipase: RALTA_B0306.
sn-Glycero-3-phosphocholine => sn-Glycerol 3-phosphate + Choline. sn-Glycero-3-phosphocholine + H2O <=> Choline + sn-Glycerol 3-phosphate (R01030, EC 3.1.4.46). Catalysed by glycerophosphoryl diester phosphodiesterase: ugpQ (RALTA_A1871), RALTA_A0455, RALTA_B2165.
sn-Glycerol 3-phosphate <=> Glycerone phosphate. sn-Glycerol 3-phosphate + NAD+ <=> Glycerone phosphate + NADH + H+ (R00842, EC 1.1.1.94). Catalysed by glycerol-3-phosphate dehydrogenase (NAD(P)+): gpsA (RALTA_A0280).
1-Acyl-sn-glycerol 3-phosphate => Phosphatidate. Phosphatidate + CoA <=> 1-Acyl-sn-glycerol 3-phosphate + Acyl-CoA (R02241, EC 2.3.1.51). Catalysed by 1-acyl-sn-glycerol-3-phosphate acyltransferase: plsC1 (RALTA_A0475), plsC2 (RALTA_A2392).
sn-Glycerol 3-phosphate <=> Glycerone phosphate. sn-Glycerol 3-phosphate + NADP+ <=> Glycerone phosphate + NADPH + H+ (R00844, EC 1.1.1.94). Catalysed by glycerol-3-phosphate dehydrogenase (NAD(P)+): gpsA.
sn-Glycerol 3-phosphate <=> Glycerone phosphate. sn-Glycerol 3-phosphate + FAD <=> Glycerone phosphate + FADH2 (R00848, EC 1.1.5.3). Catalysed by glycerol-3-phosphate dehydrogenase: glpD (RALTA_A2011).
sn-Glycerol 3-phosphate => 1-Acyl-sn-glycerol 3-phosphate. Acyl phosphate + sn-Glycerol 3-phosphate <=> 1-Acyl-sn-glycerol 3-phosphate + Orthophosphate (R12241, EC 2.3.1.275). Catalysed by acyl phosphate:glycerol-3-phosphate acyltransferase: RALTA_A0543.
Phosphatidylserine => 2-Acyl-sn-glycero-3-phosphoserine. Phosphatidylserine + H2O <=> 2-Acyl-sn-glycero-3-phosphoserine + Fatty acid (R04034, EC 3.1.1.32). Catalysed by cGAMP-activated phospholipase: RALTA_B0306.
Phosphatidylethanolamine => Phosphatidate. Phosphatidylethanolamine + H2O <=> Ethanolamine + Phosphatidate (R02051, EC 3.1.4.4). Catalysed by phospholipase D1/2: pld2, RALTA_B0755.
Phosphatidylethanolamine => Ethanolamine phosphate + 1,2-Diacyl-sn-glycerol. Phosphatidylethanolamine + H2O <=> 1,2-Diacyl-sn-glycerol + Ethanolamine phosphate (R02052, EC 3.1.4.3). Catalysed by phospholipase C: plcN2, plcN3, plcN1.
Ethanolamine <=> Acetaldehyde. Ethanolamine <=> Acetaldehyde + Ammonia (R00749, EC 4.3.1.7). Catalysed by ethanolamine ammonia-lyase large subunit: eutB (RALTA_B0088); ethanolamine ammonia-lyase small subunit: eutC (RALTA_B0089).
sn-Glycero-3-phosphoethanolamine => Ethanolamine + sn-Glycerol 3-phosphate. sn-Glycero-3-phosphoethanolamine + H2O <=> Ethanolamine + sn-Glycerol 3-phosphate (R01470, EC 3.1.4.46). Catalysed by glycerophosphoryl diester phosphodiesterase: ugpQ, RALTA_A0455, RALTA_B2165.
Phosphatidylethanolamine => 2-Acyl-sn-glycero-3-phosphoethanolamine. Phosphatidylethanolamine + H2O <=> 2-Acyl-sn-glycero-3-phosphoethanolamine + Fatty acid (R02054, EC 3.1.1.32). Catalysed by cGAMP-activated phospholipase: RALTA_B0306.
CDP-diacylglycerol => Phosphatidylglycerophosphate. CDP-diacylglycerol + sn-Glycerol 3-phosphate <=> CMP + Phosphatidylglycerophosphate (R01801, EC 2.7.8.5). Catalysed by CDP-diacylglycerol---glycerol-3-phosphate 3-phosphatidyltransferase: pgsA (RALTA_A2047).
Phosphatidylglycerophosphate => Phosphatidylglycerol. Phosphatidylglycerophosphate + H2O <=> Phosphatidylglycerol + Orthophosphate (R02029, EC 3.1.3.27). Catalysed by phosphatidylglycerophosphatase A: pgpA (RALTA_A2629).
Phosphatidylglycerol => 1,2-Diacyl-sn-glycerol + 1,2-Diacyl-sn-glycerol. Phosphatidylglycerol + H2O <=> 1,2-Diacyl-sn-glycerol + sn-Glycerol 3-phosphate (R02027, EC 3.1.4.3). Catalysed by phospholipase C: plcN2, plcN3, plcN1.
Phosphatidylglycerol => Cardiolipin. 2 Phosphatidylglycerol <=> Cardiolipin + Glycerol (R07390, EC 2.7.8.-). Catalysed by cardiolipin synthase A/B: putative cardiolipin synthetase (RALTA_B1159), RALTA_B2066, RALTA_B2004, putative cardiolipin synthase (RALTA_A0401).
Phosphatidylglycerol => Cardiolipin. Phosphatidylglycerol + Phosphatidylethanolamine <=> Cardiolipin + Ethanolamine (R11062, EC 2.7.8.-). Catalysed by cardiolipin synthase C: putative phospholipase D (RALTA_B0930), RALTA_B2190.

Modules complete in this genome
Phosphatidylethanolamine (PE) biosynthesis, PA => PS => PE (M00093)
